Pyridoxal 5'-phosphate biosynthesis in Thermococcus aciditolerans

Class: Cofactor biosynthesis. Proteins placed by automatic annotation (unreviewed entries).

Member: pyridoxal 5'-phosphate synthase (glutamine hydrolyzing) (EC 4.3.3.6). Genes: pdxS (FPV09_07225, A0A5C0SK88)
  aldehydo-D-ribose 5-phosphate + D-glyceraldehyde 3-phosphate + L-glutamine = pyridoxal 5'-phosphate + L-glutamate + phosphate + 3 H2O + H(+) [RHEA:31507]
Member: pyridoxal 5'-phosphate synthase (glutamine hydrolyzing) (EC 4.3.3.6); glutaminase (EC 3.5.1.2). Genes: pdxT (FPV09_07220, A0A5C0SNA1)
  aldehydo-D-ribose 5-phosphate + D-glyceraldehyde 3-phosphate + L-glutamine = pyridoxal 5'-phosphate + L-glutamate + phosphate + 3 H2O + H(+) [RHEA:31507]
  L-glutamine + H2O = L-glutamate + NH4(+) [RHEA:15889]
